L-phenylalanine biosynthesis in Flavivirga eckloniae

Class: Amino-acid biosynthesis. Proteins placed by automatic annotation (unreviewed entries).

Sub-pathway: phenylpyruvate from prephenate
Step 1 of 1: prephenate dehydratase (EC 4.2.1.51). Genes: C1H87_15940 (A0A2K9PST1)
  prephenate + H(+) = 3-phenylpyruvate + CO2 + H2O [RHEA:21648]
